Organism: Ktedonobacterales bacterium, genome GCA_030167145.1 (Chloroflexota); 1 of 7 orthologous groups of one pathway present.

- DotG, Type IVB secretion/DNA transfer system protein DotG/IcmE, contains pentapeptide repeats (COG1357): OJF49_001230 (WIG58484.1, 563 aa), OJF49_001878 (WIG59131.1, 423 aa), OJF49_002458 (WIG59711.1, 409 aa), OJF49_002537 (WIG59790.1, 522 aa), OJF49_003241 (WIG60493.1, 649 aa), OJF49_003246 (WIG60498.1, 537 aa)
Not found in this genome: DotC (COG6034), DotD (COG6035), DotE (COG6036), DotF (COG6037), DotH (COG6038), DotN (COG6039)

Pathway or system: Type IVB secretion/DNA transfer system.
